Pathway: Citrate cycle (TCA cycle) - Defluviicoccus vanus
KEGG pathway dvn00020
Organism: Defluviicoccus vanus (Prokaryotes > Bacteria > Alphaproteobacteria > Defluviicoccus)
Derived from the reference map by orthology, which does not show that the pathway is active here.
Class: Metabolism > Carbohydrate metabolism

Citrate cycle, first carbon oxidation, oxaloacetate => 2-oxoglutarate (module M00010, complete in this genome)
1. Oxaloacetate + Acetyl-CoA <=> Citrate. Citrate + CoA <=> Acetyl-CoA + H2O + Oxaloacetate (R00351, EC 2.3.3.1). Catalysed by citrate synthase: gltA (HQ394_18745).
2. Citrate <=> Isocitrate. Citrate <=> cis-Aconitate + H2O (R01325, EC 4.2.1.3). Catalysed by aconitate hydratase A / 2-methylisocitrate dehydratase: acnA (HQ394_05750). Then: Isocitrate <=> cis-Aconitate + H2O (R01900, EC 4.2.1.3). Catalysed by aconitate hydratase A / 2-methylisocitrate dehydratase: acnA. Alternatively: Citrate <=> Isocitrate (R01324, EC 4.2.1.3). Catalysed by aconitate hydratase A / 2-methylisocitrate dehydratase: acnA.
3. Isocitrate => 2-Oxoglutarate. Isocitrate + NADP+ <=> Oxalosuccinate + NADPH + H+ (R01899, EC 1.1.1.42). Catalysed by isocitrate dehydrogenase: HQ394_16205. Then: Oxalosuccinate <=> 2-Oxoglutarate + CO2 (R00268, EC 1.1.1.42). Catalysed by isocitrate dehydrogenase: HQ394_16205. Alternatively: Isocitrate + NADP+ <=> 2-Oxoglutarate + CO2 + NADPH + H+ (R00267, EC 1.1.1.42). Catalysed by isocitrate dehydrogenase: HQ394_16205.

Citrate cycle (TCA cycle, Krebs cycle) (module M00009, partly present)
1. Acetyl-CoA + Oxaloacetate <=> Citrate. Reaction R00351 (gltA), as in step 1 of module M00010.
2. Citrate <=> Isocitrate. Reaction R01325 (acnA), as in step 2 of module M00010. Then: Reaction R01900 (acnA), as in step 2 of module M00010. Alternatively: Reaction R01324 (acnA), as in step 2 of module M00010.
3. Isocitrate => 2-Oxoglutarate. Reaction R01899 (HQ394_16205), as in step 3 of module M00010. Then: Reaction R00268 (HQ394_16205), as in step 3 of module M00010. Alternatively: Reaction R00267 (HQ394_16205), as in step 3 of module M00010.
4. 2-Oxoglutarate + Enzyme N6-(lipoyl)lysine => [Dihydrolipoyllysine-residue succinyltransferase] S-succinyldihydrolipoyllysine. 2-Oxoglutarate + Thiamin diphosphate <=> 3-Carboxy-1-hydroxypropyl-ThPP + CO2 (R00621, EC 1.2.4.2). Catalysed by 2-oxoglutarate dehydrogenase E1 component: HQ394_17400. Then: 3-Carboxy-1-hydroxypropyl-ThPP + Enzyme N6-(lipoyl)lysine <=> [Dihydrolipoyllysine-residue succinyltransferase] S-succinyldihydrolipoyllysine + Thiamin diphosphate (R03316, EC 1.2.4.2). Catalysed by 2-oxoglutarate dehydrogenase E1 component: HQ394_17400. Alternatively: 2-Oxoglutarate + Enzyme N6-(lipoyl)lysine <=> [Dihydrolipoyllysine-residue succinyltransferase] S-succinyldihydrolipoyllysine + CO2 (R01700, EC 1.2.4.2). Catalysed by 2-oxoglutarate dehydrogenase E1 component: HQ394_17400.
5. [Dihydrolipoyllysine-residue succinyltransferase] S-succinyldihydrolipoyllysine <=> Succinyl-CoA + Enzyme N6-(dihydrolipoyl)lysine. Succinyl-CoA + Enzyme N6-(dihydrolipoyl)lysine <=> CoA + [Dihydrolipoyllysine-residue succinyltransferase] S-succinyldihydrolipoyllysine (R02570, EC 2.3.1.61). Catalysed by 2-oxoglutarate dehydrogenase E2 component (dihydrolipoamide succinyltransferase): odhB (HQ394_17395).
6. Enzyme N6-(dihydrolipoyl)lysine <=> Enzyme N6-(lipoyl)lysine. Enzyme N6-(dihydrolipoyl)lysine + NAD+ <=> Enzyme N6-(lipoyl)lysine + NADH + H+ (R07618, EC 1.8.1.4). Catalysed by dihydrolipoyl dehydrogenase: lpdA (HQ394_17390).
* Alternative to steps 4-5: 2-Oxoglutarate <=> Succinyl-CoA. 2 Reduced ferredoxin + Succinyl-CoA + CO2 + 2 H+ <=> 2 Oxidized ferredoxin + 2-Oxoglutarate + CoA (R01197, EC 1.2.7.11, 1.2.7.3). Catalysed by 2-oxoglutarate/2-oxoacid ferredoxin oxidoreductase subunit alpha: HQ394_05280, HQ394_05355; 2-oxoglutarate/2-oxoacid ferredoxin oxidoreductase subunit beta: HQ394_05275, HQ394_05350.
7. Succinyl-CoA <=> Succinate. ATP + Succinate + CoA <=> ADP + Orthophosphate + Succinyl-CoA (R00405, EC 6.2.1.5). Catalysed by succinyl-CoA synthetase alpha subunit: sucD (HQ394_17405); succinyl-CoA synthetase beta subunit: sucC (HQ394_17410).
8. Succinate <=> Fumarate. Quinone + Succinate <=> Hydroquinone + Fumarate (R02164, EC 1.3.5.1). Catalysed by succinate dehydrogenase flavoprotein subunit: HQ394_11475; succinate dehydrogenase iron-sulfur subunit: HQ394_11480; succinate dehydrogenase cytochrome b subunit: sdhC (HQ394_11465); succinate dehydrogenase membrane anchor subunit: sdhD (HQ394_11470); succinate dehydrogenase iron-sulfur subunit: HQ394_10685.
9. Fumarate <=> (S)-Malate. (S)-Malate <=> Fumarate + H2O (R01082, EC 4.2.1.2). Catalysed by fumarate hydratase, class I: HQ394_00845; fumarate hydratase, class II: fumC (HQ394_06595).
10. (S)-Malate => Oxaloacetate. Reaction R00342 or R00361. No gene is listed for this step.

Further reactions
* Pyruvate <=> Acetyl-CoA. 2 Reduced ferredoxin + Acetyl-CoA + CO2 + 2 H+ <=> 2 Oxidized ferredoxin + Pyruvate + CoA (R01196, EC 1.2.7.11). Catalysed by 2-oxoglutarate/2-oxoacid ferredoxin oxidoreductase subunit alpha: HQ394_05280, HQ394_05355; 2-oxoglutarate/2-oxoacid ferredoxin oxidoreductase subunit beta: HQ394_05275, HQ394_05350.

Other genes on the map
* HQ394_10680: fumarate reductase subunit

Modules complete in this genome
* Citrate cycle, first carbon oxidation, oxaloacetate => 2-oxoglutarate (M00010)
* Gluconeogenesis, oxaloacetate => fructose-6P (M00003)
* Pyruvate oxidation, pyruvate => acetyl-CoA (M00307)
